One subsystem of EMBL GEMs Desulfovibrio africanus str Walvis Bay, a genome-scale metabolic model of Desulfovibrio africanus str Walvis Bay: 11 reactions and 10 genes.
The model file names no subsystems; reactions are grouped by the subsystem or pathway that their identifiers have in BiGG, VMH, KEGG or MetaCyc, so a group may be only a fragment of its pathway.

- Sedoheptulose 1,7-bisphosphate <=> Dihydroxyacetone phosphate + D-Erythrose 4-phosphate in the cytosol. Sedoheptulose 1,7-bisphosphate D-glyceraldehyde-3-phosphate-lyase (EC 4.1.2.13), no gene assigned.
- Glyceraldehyde 3-phosphate + Sedoheptulose 7-phosphate <=> D-Erythrose 4-phosphate + D-Fructose 6-phosphate in the cytosol. Transaldolase (EC 2.2.1.2), encoded by WP_014258517.1.
- D-Erythrose 4-phosphate + D-Xylulose 5-phosphate <=> D-Fructose 6-phosphate + Glyceraldehyde 3-phosphate in the cytosol. Transketolase (EC 2.2.1.1), encoded by WP_014258328.1 or WP_014258516.1 or WP_014260477.1.
- Alpha-D-Ribose 5-phosphate + D-Xylulose 5-phosphate <=> Glyceraldehyde 3-phosphate + Sedoheptulose 7-phosphate in the cytosol. Transketolase (EC 2.2.1.1), encoded by WP_014258328.1 or WP_014258516.1 or WP_014260477.1.
- NADP+ + Beta D glucose 6 phosphate => 6-phospho-D-glucono-1,5-lactone + H+ + NADPH in the cytosol. Beta-D-Glucose-6-phosphate NADP+ 1-oxoreductase (EC 1.1.1.49), encoded by WP_014258327.1.
- D-Glucose 6-phosphate + NADP+ <=> 6-phospho-D-glucono-1,5-lactone + H+ + NADPH in the cytosol. Glucose 6-phosphate dehydrogenase (EC 1.1.1.49), encoded by WP_014258327.1.
- 6-phospho-D-glucono-1,5-lactone + H2O => 6-Phospho-D-gluconate + H+ in the cytosol. 6-phosphogluconolactonase (EC 3.1.1.31), encoded by WP_081473871.1.
- 6-Phospho-D-gluconate + NADP+ => CO2 + NADPH + D-Ribulose 5-phosphate in the cytosol. Phosphogluconate dehydrogenase (EC 1.1.1.44), encoded by WP_014258326.1.
- D-Ribulose 5-phosphate <=> D-Xylulose 5-phosphate in the cytosol. Ribulose 5-phosphate 3-epimerase (EC 5.1.3.1), encoded by WP_014260650.1.
- Alpha-D-Ribose 5-phosphate <=> D-Ribulose 5-phosphate in the cytosol. Ribose-5-phosphate isomerase (EC 5.3.1.6), encoded by WP_014260165.1.
- H2O + Sedoheptulose 1,7-bisphosphate => Phosphate + Sedoheptulose 7-phosphate in the cytosol. Sedoheptulose-bisphosphatase (EC 3.1.3.37), encoded by WP_014261052.1.

Subsystem: Pentose phosphate pathway